Organism: Phytophthora fragariae. Proteins placed by automatic annotation (unreviewed entries).

Member: triose-phosphate isomerase (EC 5.3.1.1). Genes: PF005_g8473 (A0A6A3WBX0), PF005_g10212 (A0A6A4E3Q7)
  D-glyceraldehyde 3-phosphate = dihydroxyacetone phosphate [RHEA:18585]
Member: phosphoenolpyruvate carboxykinase (ATP) (EC 4.1.1.49). Genes: PF005_g23836 (A0A6A3RVS2), PF005_g18876 (A0A6A3SU97), PF005_g31567 (A0A6A4AZ91)
  oxaloacetate + ATP = phosphoenolpyruvate + ADP + CO2 [RHEA:18617]
Member: pyruvate carboxylase (EC 6.4.1.1). Genes: PF005_g20744 (A0A6A3WS34)
  hydrogencarbonate + pyruvate + ATP = oxaloacetate + ADP + phosphate + H(+) [RHEA:20844]

Pathway: gluconeogenesis (carbohydrate biosynthesis) in Phytophthora fragariae.
